Organism: Shewanella frigidimarina NCIMB 400. Proteins placed by automatic annotation (unreviewed entries).

Member: pyruvate, water dikinase (EC 2.7.9.2). Genes: Sfri_2297 (Q081C2)
  pyruvate + ATP + H2O = phosphoenolpyruvate + AMP + phosphate + 2 H(+) [RHEA:11364]

Pathway: gluconeogenesis (carbohydrate biosynthesis) in Shewanella frigidimarina NCIMB 400.
